guanosine ribonucleotides de novo biosynthesis

Organism: Physcomitrella patens
Source: MossCyc enzyme list, placed on PMN pathways by enzyme name (computationally predicted pathway/genome database)

Reaction steps:
1. IMP + H2O + NAD+ <=> XMP + NADH + H+ (EC 1.1.1.205; IMP-DEHYDROG-RXN)
   enzyme: inosine 5'-monophosphate dehydrogenase, encoded by Pp3c20_22760, Pp3s32_230, Pp3c14_26610, Pp3c1_34070, Pp3c1_34170
2. XMP + H2O + L-glutamine + ATP => 2 H+ + L-glutamate + GMP + diphosphate + AMP (EC 6.3.5.2; GMP-SYN-GLUT-RXN)
   enzyme: xanthosine-5'-phosphate:L-glutamine amido-ligase (AMP-forming), encoded by Pp3c3_31480, Pp3c8_7320
3. ATP + GMP <=> ADP + GDP (EC 2.7.4.8; GUANYL-KIN-RXN)
   enzyme: guanylate kinase, encoded by Pp3c10_16780, Pp3s46_30, Pp3c4_22430, Pp3c4_12390, Pp3c7_19190, Pp3c12_17390, Pp3c3_19590
4. ATP + GDP => ADP + GTP (EC 2.7.4.6; GDPKIN-RXN)
   no enzyme is linked to this step in the database

Genes (14): Pp3c20_22760, Pp3s32_230, Pp3c14_26610, Pp3c1_34070, Pp3c1_34170, Pp3c3_31480, Pp3c8_7320, Pp3c10_16780, Pp3s46_30, Pp3c4_22430, Pp3c4_12390, Pp3c7_19190, Pp3c12_17390, Pp3c3_19590

Identifier: PWY-7221
Pathway class: Purine Riboucleotide De Novo Biosynthesis
Part of: superpathway of purine nucleotides de novo biosynthesis I; superpathway of guanosine nucleotides de novo biosynthesis I
Linked pathways: IMP -> Inosine-5'-phosphate Biosynthesis; GDP -> guanosine deoxyribonucleotides de novo biosynthesis I; GTP -> guanosine deoxyribonucleotides de novo biosynthesis II
Evidence in the reference record: experimental

Summary (from the reference record of this pathway):
The first purine nucleotide that is synthesized de novo is IMP. IMP is converted to XMP by the enzyme inosine 5'-monophosphate dehydrogenase, and the latter is converted to the first guanosine nucleotide, GMP, by the action of GMP synthetase, an enzyme that can use either glutamine or ammonia as substrate. GMP is phosphorylated to GDP and subsequently to GTP by the enzymes guanylate kinase and nucleoside diphosphate kinase, respectively. In bacterial systems genetic studies indicate that the majority of de novo purine biosynthetic genes are unlinked but may act as a single unit of regulation controlled by the `purR' repressor protein [PMID 2404765].
